Nitrotoluene degradation - Photobacterium atrarenae
KEGG pathway pate00633
Organism: Photobacterium atrarenae (Prokaryotes > Bacteria > other Gammaproteobacteria > Photobacterium)
Projected from a reference pathway through KEGG orthologs, so not all of it need apply to this organism.
Only part of this genome's gene assignments is listed here.
Class: Metabolism > Xenobiotics biodegradation and metabolism

[Reactions]
  Trinitrotoluene => 4-Hydroxylamino-2,6-dinitrotoluene. Trinitrotoluene + 2 NADPH + 2 H+ <=> 4-Hydroxylamino-2,6-dinitrotoluene + 2 NADP+ + H2O (R08014, EC 1.-.-.-). Catalysed by nitroreductase: nfsA (NNL38_05495); N-ethylmaleimide reductase: NNL38_18065.
  Trinitrotoluene => 4-Hydroxylamino-2,6-dinitrotoluene. Trinitrotoluene + 2 NADH + 2 H+ <=> 4-Hydroxylamino-2,6-dinitrotoluene + 2 NAD+ + H2O (R08017, EC 1.-.-.-). Catalysed by nitroreductase: nfsA; N-ethylmaleimide reductase: NNL38_18065.
  Trinitrotoluene => 2-Hydroxylamino-4,6-dinitrotoluene. Trinitrotoluene + 2 NADH + 2 H+ <=> 2-Hydroxylamino-4,6-dinitrotoluene + 2 NAD+ + H2O (R08042, EC 1.-.-.-). Catalysed by nitroreductase: nfsA; N-ethylmaleimide reductase: NNL38_18065.
